Clusters of the STRING functional association network
Organism: Populus trichocarpa
Each line gives the genes, then the name.

POPTR_T155900, POPTR_T089700, A0A2K1X3Q2, A0A2K1X8L8, A0A2K1XBC2, A0A2K1XVC4, A0A2K1YH75, A0A2K1Z0L0, A0A2K1ZHY1, A0A2K1ZWD1, A0A2K1ZYE4, A0A2K2A3C3, A0A2K2AM65, A0A2K2APS9, A0A2K2BA87, A0A2K2BIS9, A0A2K2C718, A0A3N7FM03, A9PES9_POPTR, B9GI13_POPTR, CSPL5_POPTR, B9H1I1_POPTR, CSPL6_POPTR, B9H2Z8_POPTR, B9H5F1_POPTR, B9H7S8_POPTR, B9HDW8_POPTR, B9HZM2_POPTR, CSPLB_POPTR, B9I2D5_POPTR, B9I334_POPTR, B9I6J7_POPTR, B9IDZ0_POPTR, B9IE38_POPTR, B9IEJ0_POPTR, B9IFR9_POPTR, B9IHR7_POPTR, CSPLG_POPTR, B9IM51_POPTR, U5GAD9_POPTR -> Mostly uncharacterized, incl. Casparian strip membrane protein, and Myosin-binding protein
POPTR_T089700, A0A2K1XBC2, A0A2K1YH75, A0A2K1ZHY1, A0A2K1ZYE4, A0A2K2A3C3, A0A2K2AM65, A0A2K2APS9, A0A2K2BA87, A0A2K2BIS9, A0A2K2C718, A0A3N7FM03, A9PES9_POPTR, B9GI13_POPTR, CSPL5_POPTR, B9H1I1_POPTR, CSPL6_POPTR, B9H2Z8_POPTR, B9H5F1_POPTR, B9HDW8_POPTR, B9HZM2_POPTR, CSPLB_POPTR, B9I2D5_POPTR, B9I334_POPTR, B9I6J7_POPTR, B9IE38_POPTR, B9IEJ0_POPTR, CSPLG_POPTR, B9IM51_POPTR, U5GAD9_POPTR -> Mixed, incl. Casparian strip membrane protein/CASP-like protein, and Myosin-binding protein
POPTR_T089700, A0A2K2BA87, A0A2K2C718, A9PES9_POPTR, CSPL5_POPTR, B9H1I1_POPTR, B9H2Z8_POPTR, B9H5F1_POPTR, B9HZM2_POPTR, CSPLB_POPTR, B9I2D5_POPTR, B9I334_POPTR, B9I6J7_POPTR, B9IEJ0_POPTR, U5GAD9_POPTR -> Mixed, incl. Myosin-binding protein, and Protein NDR1-like
POPTR_T089700, A9PES9_POPTR, CSPL5_POPTR, B9H1I1_POPTR, B9H2Z8_POPTR, CSPLB_POPTR, B9IEJ0_POPTR, U5GAD9_POPTR -> Mixed, incl. Lysine-rich arabinogalactan protein AGP9/17/18, and Protein POLAR-like
B9H5F1_POPTR, B9HZM2_POPTR, B9I2D5_POPTR, B9I334_POPTR, B9I6J7_POPTR -> Mixed, incl. Uncharacterized protein At3g17950-like, and Myosin-binding protein
A0A2K1ZHY1, A0A2K1ZYE4, A0A2K2A3C3, A0A2K2AM65, A0A2K2APS9, A0A2K2BIS9, A0A3N7FM03, B9GI13_POPTR, CSPL6_POPTR, B9IE38_POPTR, CSPLG_POPTR, B9IM51_POPTR -> Mixed, incl. Multicellular organism growth, and EGF domain, unclasssified subfamily
A0A2K1ZYE4, A0A2K2A3C3, A0A2K2AM65, A0A2K2BIS9, A0A3N7FM03, B9IM51_POPTR -> Mixed, incl. EGF domain, unclasssified subfamily, and Signaling by ALK
A0A2K1Y2G5, A0A2K1YSM9, A0A3N7G2L3, A9P9F0_POPTR, B9I5F5_POPTR -> Protein transport by the Tat complex, and TatD related DNase
POPTR_T155900, A0A2K1X8L8, A0A2K1XVC4, A0A2K1Z0L0, A0A2K1ZWD1, B9IDZ0_POPTR, B9IHR7_POPTR -> NPH3/RPT2-like family, and Helix loop helix domain
POPTR_T019400, A0A2K1X7N1, A0A2K1XN54, A0A2K1YH62, A0A2K1YK81, A0A2K1YUI0, A0A2K1YUV7, A0A2K1ZLV8, A0A2K1ZPY2, A0A2K1ZQD1, A0A2K2A587, A0A2K2AJ03, A0A2K2BEM4, A0A2K2BH25, A0A2K2BHJ8, A0A2K2BJW4, A0A2K2BWQ4, A0A2K2C1Y6, A0A2K2CAY1, A0A2K2CCY6, A0A2K2CEK5, A0A3N7FEK7, A0A3N7FXB8, A0A3N7FYE1, A0A3N7G0G4, A0A3N7G3B3, A0A3N7GTI6, B9GSW0_POPTR, B9GX30_POPTR, B9H3D1_POPTR, B9H3R9_POPTR, B9H627_POPTR, B9H6Q9_POPTR, B9HID5_POPTR, B9HJ98_POPTR, B9HJJ4_POPTR, B9HVS1_POPTR, POPTR_T030200, B9HZZ9_POPTR, B9IBR5_POPTR, B9ICK4_POPTR, PALM1, B9N2N5_POPTR, B9NA56_POPTR, B9NAA8_POPTR, U5G0P4_POPTR -> Mostly uncharacterized, incl. E3 ubiquitin-protein ligase BOI-like, and Zinc finger protein 3-like
POPTR_T019400, A0A2K1X7N1, A0A2K1XN54, A0A2K1YK81, A0A2K1YUI0, A0A2K1YUV7, A0A2K1ZLV8, A0A2K1ZPY2, A0A2K2BH25, A0A2K2BHJ8, A0A2K2BJW4, A0A2K2BWQ4, A0A2K2C1Y6, A0A2K2CAY1, A0A2K2CCY6, A0A2K2CEK5, A0A3N7FXB8, A0A3N7G0G4, A0A3N7G3B3, A0A3N7GTI6, B9GX30_POPTR, B9H3D1_POPTR, B9H3R9_POPTR, B9H627_POPTR, B9H6Q9_POPTR, B9HID5_POPTR, B9HJ98_POPTR, B9HJJ4_POPTR, B9HVS1_POPTR, B9HZZ9_POPTR, B9IBR5_POPTR, PALM1, B9N2N5_POPTR, B9NA56_POPTR, B9NAA8_POPTR, U5G0P4_POPTR -> Mostly uncharacterized, incl. E3 ubiquitin-protein ligase BOI-like, and Zinc finger protein 3-like
A0A2K1X7N1, A0A2K1YUI0, A0A2K1YUV7, A0A2K1ZPY2, A0A2K2BH25, A0A2K2BJW4, A0A2K2BWQ4, A0A2K2C1Y6, A0A2K2CEK5, A0A3N7FXB8, A0A3N7G3B3, A0A3N7GTI6, B9H3D1_POPTR, B9H6Q9_POPTR, B9HID5_POPTR, B9HJ98_POPTR, B9HJJ4_POPTR, B9HVS1_POPTR, PALM1, B9N2N5_POPTR, B9NA56_POPTR, U5G0P4_POPTR -> Mostly uncharacterized, incl. Zinc finger protein 3-like, and WPP domain-interacting protein 1/2/3
A0A2K1X7N1, A0A2K1ZPY2, A0A2K2BJW4, A0A2K2BWQ4, A0A2K2CEK5, A0A3N7FXB8, A0A3N7G3B3, A0A3N7GTI6, B9H3D1_POPTR, B9H6Q9_POPTR, B9HJ98_POPTR, B9HJJ4_POPTR, B9HVS1_POPTR, B9NA56_POPTR, U5G0P4_POPTR -> Mixed, incl. Zinc finger protein 3-like, and WPP domain-interacting protein 1/2/3
A0A2K1X7N1, A0A2K1ZPY2, A0A2K2CEK5, A0A3N7FXB8, A0A3N7G3B3, A0A3N7GTI6, B9H6Q9_POPTR, B9HJJ4_POPTR, B9HVS1_POPTR, U5G0P4_POPTR -> Mixed, incl. WPP domain-interacting protein 1/2/3, and Zinc finger protein 3-like
A0A3N7FXB8, A0A3N7G3B3, A0A3N7GTI6, B9HJJ4_POPTR, B9HVS1_POPTR -> WPP domain-interacting protein 1/2/3, and Zinc finger protein 3-like
A0A2K2BJW4, A0A2K2BWQ4, B9H3D1_POPTR, B9HJ98_POPTR, B9NA56_POPTR -> Mixed, incl. Primary amine oxidase activity, and E3 ubiquitin-protein ligase BOI-like
A0A2K1YUI0, A0A2K1YUV7, A0A2K2C1Y6, B9HID5_POPTR, PALM1, B9N2N5_POPTR -> Mixed, incl. C2H2-type zinc-finger protein AZF1/2/3-like, and Protein BIG GRAIN 1-like
A0A2K1XN54, A0A2K1YK81, A0A2K1ZLV8, A0A2K2BHJ8, A0A2K2CAY1, B9GX30_POPTR, B9H3R9_POPTR, B9H627_POPTR, B9HZZ9_POPTR, B9IBR5_POPTR, B9NAA8_POPTR -> Mixed, incl. Zinc finger, C3HC4 type (RING finger), and Protein of unknown function DUF677
A0A2K1YK81, A0A2K1ZLV8, A0A2K2BHJ8, B9GX30_POPTR, B9IBR5_POPTR, B9NAA8_POPTR -> Zinc finger, C3HC4 type (RING finger), and Kelch-type beta propeller
A0A2K1XDF4, A0A2K1ZEA5, A0A2K1ZMH0, B9H046_POPTR, B9H8E5_POPTR -> Peptidyl-prolyl cis-trans isomerase, PpiC-type, conserved site, and Polyamine binding
A0A2K1ZQD1, A0A2K2A587, A0A2K2BEM4, A0A3N7FEK7, B9GSW0_POPTR, POPTR_T030200 -> Mixed, incl. Domain associated with HOX domains, and Hsp20/alpha crystallin family
A0A2K1Y178, A0A2K1Y956, A0A2K1YAX4, A0A2K1YPU2, A0A2K1YRM4, A0A2K1YWQ0, A0A2K1Z493, A0A2K2AP06, A0A2K2AZ87, A0A2K2BQI3, A0A2K2C4U0, A0A3N7G054, A0A3N7G4K4, A0A3N7HZI4, A9P9B1_POPTR, B9GVP0_POPTR, B9H147_POPTR, B9HHL7_POPTR, B9ILY3_POPTR, B9IPF2_POPTR, B9MT99_POPTR, B9N307_POPTR -> Mostly uncharacterized, incl. Arabinosyltransferase activity, and Protein WUSCHEL-like
A0A2K1Y178, A0A2K1YAX4, A0A2K1YPU2, A0A2K1YRM4, A0A2K1YWQ0, A0A2K1Z493, A0A2K2AZ87, A0A2K2BQI3, A0A2K2C4U0, A0A3N7HZI4, A9P9B1_POPTR, B9GVP0_POPTR, B9H147_POPTR, B9HHL7_POPTR, B9ILY3_POPTR, B9MT99_POPTR, B9N307_POPTR -> Mixed, incl. Protein WUSCHEL-like, and PLAC8 family
A0A2K1YAX4, A0A2K1YPU2, A0A2K1YRM4, A0A2K1Z493, A0A2K2AZ87, A0A2K2BQI3, A0A2K2C4U0, A0A3N7HZI4, B9GVP0_POPTR, B9H147_POPTR, B9ILY3_POPTR, B9N307_POPTR -> Mixed, incl. PMR5 N terminal Domain, and Fungal lipase-like domain
A0A2K1YAX4, A0A2K2AZ87, A0A2K2BQI3, B9H147_POPTR, B9ILY3_POPTR, B9N307_POPTR -> Uncharacterized
POPTR_T021100, POPTR_T021500, POPTR_T021900, POPTR_T021800, POPTR_T021600, POPTR_T023500, A0A2K1WYN3, A0A2K1WZB0, A0A2K1XU20, A0A2K1Y5N8, A0A2K1YF62, A0A2K1YJB0, A0A2K1YJJ2, A0A2K1YJJ4, A0A2K1YMK1, A0A2K1ZWN5, A0A2K2A4G1, A0A2K2ARM4, A0A2K2BGB6, A0A2K2CBN5, A0A2K2CBS0, A0A2K2CBS4, A0A2K2CBS7, A0A2K2CBV0, A0A2K2CDA0, A0A3N7ETB6, A0A3N7EYF7, A0A3N7F2M8, POPTR_T139300, A0A3N7FQE7, B9GGV3_POPTR, B9H1V2_POPTR, B9HBH6_POPTR, POPTR_T022400, B9I0T6_POPTR, B9N1M1_POPTR -> S-locus receptor kinase, C-terminal, and Transcription factor IBH1-like
POPTR_T021100, POPTR_T021500, POPTR_T021900, POPTR_T021800, POPTR_T021600, POPTR_T023500, A0A2K1WYN3, A0A2K1WZB0, A0A2K1XU20, A0A2K1Y5N8, A0A2K1YF62, A0A2K1YJB0, A0A2K1YJJ2, A0A2K1YMK1, A0A2K1ZWN5, A0A2K2A4G1, A0A2K2ARM4, A0A2K2BGB6, A0A2K2CBN5, A0A2K2CBS0, A0A2K2CBS4, A0A2K2CBS7, A0A2K2CDA0, A0A3N7EYF7, A0A3N7F2M8, B9GGV3_POPTR, B9H1V2_POPTR, B9HBH6_POPTR, POPTR_T022400, B9I0T6_POPTR, B9N1M1_POPTR -> Mixed, incl. S-locus receptor kinase, C-terminal, and Transcription factor IBH1-like
POPTR_T021100, POPTR_T021900, POPTR_T021600, POPTR_T023500, A0A2K1WYN3, A0A2K1WZB0, A0A2K1XU20, A0A2K1Y5N8, A0A2K1YF62, A0A2K1YJJ2, A0A2K1ZWN5, A0A2K2A4G1, A0A2K2ARM4, A0A2K2BGB6, A0A2K2CBN5, A0A2K2CBS0, A0A2K2CBS4, A0A2K2CBS7, A0A2K2CDA0, A0A3N7EYF7, A0A3N7F2M8, B9GGV3_POPTR, B9H1V2_POPTR, B9HBH6_POPTR, B9I0T6_POPTR, B9N1M1_POPTR -> Mixed, incl. S-locus receptor kinase, C-terminal, and Transcription factor IBH1-like
POPTR_T021100, POPTR_T021600, POPTR_T023500, A0A2K1WYN3, A0A2K1WZB0, A0A2K1XU20, A0A2K1Y5N8, A0A2K1YJJ2, A0A2K1ZWN5, A0A2K2A4G1, A0A2K2ARM4, A0A2K2BGB6, A0A2K2CBN5, A0A2K2CBS4, A0A2K2CDA0, A0A3N7EYF7, B9GGV3_POPTR, B9H1V2_POPTR, B9HBH6_POPTR, B9I0T6_POPTR, B9N1M1_POPTR -> Mixed, incl. Transcription factor IBH1-like, and S-locus receptor kinase, C-terminal
A0A2K1WYN3, A0A2K1WZB0, A0A2K1XU20, A0A2K1Y5N8, A0A2K1ZWN5, A0A2K2A4G1, A0A2K2ARM4, A0A2K2BGB6, A0A2K2CBS4, A0A2K2CDA0, A0A3N7EYF7, B9GGV3_POPTR, B9H1V2_POPTR, B9HBH6_POPTR, B9I0T6_POPTR, B9N1M1_POPTR -> Mostly uncharacterized, incl. Transcription factor IBH1-like, and S-locus, receptor kinase
A0A2K1WZB0, A0A2K1XU20, A0A2K1Y5N8, A0A2K2A4G1, A0A2K2BGB6, A0A2K2CBS4, A0A3N7EYF7, B9GGV3_POPTR, B9H1V2_POPTR, B9N1M1_POPTR -> Mixed, incl. S-locus, receptor kinase, and Dipeptidyl-peptidase activity
A0A2K1WZB0, A0A2K1XU20, A0A2K2BGB6, B9GGV3_POPTR, B9N1M1_POPTR -> Mixed, incl. Hydroxycinnamoyltransferase activity, and PORR family
A0A2K1WYN3, A0A2K1ZWN5, A0A2K2ARM4, A0A2K2CDA0, B9HBH6_POPTR, B9I0T6_POPTR -> Mixed, incl. Transcription factor IBH1-like, and Transcription repressor KANADI
A0A2K1XX96, A0A2K1ZUM2, A0A2K2ARY4, A0A2K2BCP2, A0A3N7G5M5, B9ICH9_POPTR, MLO-23 -> Mixed, incl. Uncharacterized membrane protein At3g27390-like, and Hydroxycinnamoyltransferase activity
A0A2K1YF89, A0A2K1YW53, A0A2K2BY81, A0A2K2C5H3, B9GIC1_POPTR, B9H7H4_POPTR, B9HN16_POPTR, B9HYQ6_POPTR, B9IBL5_POPTR, B9MVK1_POPTR -> Mixed, incl. Uncharacterised conserved protein UCP031279, and Tryptophan/tyrosine permease family
A0A2K1YW53, A0A2K2C5H3, B9HN16_POPTR, B9IBL5_POPTR, B9MVK1_POPTR -> Uncharacterised conserved protein UCP031279, and Tryptophan/tyrosine permease family
A0A2K1Y5V4, A0A2K1ZE47, A0A2K2AIS0, A0A2K2BEV7, A0A2K2C326, A0A2K2CA99, A0A3N7EHH5, A0A3N7FNC6, A0A3N7G3A3, B9GLB5_POPTR, B9H9Q3_POPTR, B9HCC4_POPTR, B9HCN7_POPTR, B9HJY8_POPTR, B9HV43_POPTR, B9INU6_POPTR -> Mixed, incl. poly(G) binding, and Auxin efflux carrier, plant type
A0A2K2AIS0, A0A2K2BEV7, A0A2K2CA99, A0A3N7FNC6, A0A3N7G3A3, B9HV43_POPTR -> Mixed, incl. poly(G) binding, and Transglycosylase SLT domain
A0A3N7EHH5, B9GLB5_POPTR, B9H9Q3_POPTR, B9HCN7_POPTR, B9INU6_POPTR -> Mixed, incl. Zinc-ribbon, and Drug-mediated inhibition of CDK4/CDK6 activity
POPTR_T021700, A0A2K1WUQ5, A0A2K1YJB7, A0A2K2A2D4, A0A2K2CBR1, A0A2K2CBV3, A0A3N7FKB6, A9PHY7_POPTR, B9HA82_POPTR, B9HJL5_POPTR, B9HVQ5_POPTR -> Mixed, incl. Brassinosteroid receptor BRI1, island domain, and Beta-glucuronidase activity
